A KEGG organism pathway
Organism: Streptomyces caniscabiei (Prokaryotes > Bacteria > Actinomycetota > Streptomyces)
The steps and any description are KEGG's general ones. This genome's genes are matched to them by orthology.

Genes
  IHE65_22515: peptidylprolyl isomerase [K03767; EC 5.2.1.8]

Name of this pathway: Viral life cycle - HIV-1 - Streptomyces caniscabiei
KEGG pathway scae03250
Class: Genetic Information Processing > Information processing in viruses
